CTP biosynthesis via salvage pathway in Amorphotheca resinae ATCC 22711

Class: Pyrimidine metabolism. Proteins placed by automatic annotation (unreviewed entries).

Sub-pathway: CTP from cytidine
Step 1 of 3: uridine/cytidine kinase (EC 2.7.1.48). Genes: M430DRAFT_37011 (A0A2T3ATM1)
  uridine + ATP = UMP + ADP + H(+) [RHEA:16825]
  cytidine + ATP = CMP + ADP + H(+) [RHEA:24674]
